Phosphatidylglycerol biosynthesis in Alicyclobacillus acidocaldarius subsp. acidocaldarius DSM 446

Class: Phospholipid metabolism. Proteins placed by automatic annotation (unreviewed entries).

Sub-pathway: phosphatidylglycerol from CDP-diacylglycerol
Step 1 of 2: CDP-diacylglycerol--glycerol-3-phosphate 1-phosphatidyltransferase (EC 2.7.8.5). Genes: Aaci_1470 (C8WWM4)
  a CDP-1,2-diacyl-sn-glycerol + sn-glycerol 3-phosphate = a 1,2-diacyl-sn-glycero-3-phospho-(1'-sn-glycero-3'-phosphate) + CMP + H(+) [RHEA:12593]

Not placed at a step:
Other members. Genes: Aaci_2746 (C8WU08)
